XMP biosynthesis via salvage pathway in Neiella marina

Class: Purine metabolism. Proteins placed by automatic annotation (unreviewed entries).

Sub-pathway: XMP from xanthine
Step 1 of 1: xanthine phosphoribosyltransferase (EC 2.4.2.22); hypoxanthine phosphoribosyltransferase (EC 2.4.2.8). Genes: gpt (GCM10011369_16160, A0A8J2U4K1)
  XMP + diphosphate = xanthine + 5-phospho-alpha-D-ribose 1-diphosphate [RHEA:10800]
  GMP + diphosphate = guanine + 5-phospho-alpha-D-ribose 1-diphosphate [RHEA:25424]
  IMP + diphosphate = hypoxanthine + 5-phospho-alpha-D-ribose 1-diphosphate [RHEA:17973]
